Organism: Microstroma glucosiphilum. Proteins placed by automatic annotation (unreviewed entries).

Sub-pathway: alpha-D-mannose 1-phosphate from D-fructose 6-phosphate
Step 1 of 2: mannose-6-phosphate isomerase (EC 5.3.1.8). Genes: BCV69DRAFT_79531 (A0A316TYC9)
  D-mannose 6-phosphate = D-fructose 6-phosphate [RHEA:12356]
Step 2 of 2: phosphomannomutase (EC 5.4.2.8). Genes: BCV69DRAFT_260717 (A0A316U418)
  alpha-D-mannose 1-phosphate = D-mannose 6-phosphate [RHEA:11140]

Pathway: GDP-alpha-D-mannose biosynthesis (nucleotide-sugar biosynthesis) in Microstroma glucosiphilum.
